Pathway: Propanoate metabolism - Enterovibrio litoreus
KEGG pathway elit00640
Organism: Enterovibrio litoreus (Prokaryotes > Bacteria > other Gammaproteobacteria > Enterovibrio)
Derived from the reference map by orthology, which does not show that the pathway is active here.
Only part of this genome's gene assignments is listed here.
Class: Metabolism > Carbohydrate metabolism

## Reactions
- Propenoyl-CoA <=> 3-Hydroxypropionyl-CoA. 3-Hydroxypropionyl-CoA <=> Propenoyl-CoA + H2O (R03045, EC 4.2.1.17). Catalysed by 3-hydroxyacyl-CoA dehydrogenase / enoyl-CoA hydratase / 3-hydroxybutyryl-CoA epimerase: fadJ (AB8599_11365); 3-hydroxyacyl-CoA dehydrogenase / enoyl-CoA hydratase / 3-hydroxybutyryl-CoA epimerase / enoyl-CoA isomerase: fadB (AB8599_00070).
- Oxaloacetate + Propanoyl-CoA <=> 2-Methylcitrate. 2-Methylcitrate + CoA <=> Propanoyl-CoA + Oxaloacetate + H2O (R00931, EC 2.3.3.5). Catalysed by 2-methylcitrate synthase: prpC (AB8599_06030).
- (Z)-But-2-ene-1,2,3-tricarboxylate <=> (2S,3R)-3-Hydroxybutane-1,2,3-tricarboxylate. (2S,3R)-3-Hydroxybutane-1,2,3-tricarboxylate <=> (Z)-But-2-ene-1,2,3-tricarboxylate + H2O (R04425, EC 4.2.1.99). Catalysed by aconitate hydratase 2 / 2-methylisocitrate dehydratase: acnB (AB8599_13605).
- (2S,3R)-3-Hydroxybutane-1,2,3-tricarboxylate <=> Succinate. (2S,3R)-3-Hydroxybutane-1,2,3-tricarboxylate <=> Pyruvate + Succinate (R00409, EC 4.1.3.30). Catalysed by isocitrate/methylisocitrate lyase: aceA (AB8599_03030); methylisocitrate lyase: prpB (AB8599_06025).
- Propanoyl-CoA <=> Propionyladenylate. Propionyladenylate + CoA <=> AMP + Propanoyl-CoA (R00926, EC 6.2.1.1, 6.2.1.17). Catalysed by acetyl-CoA synthetase: acs (AB8599_00890); propionyl-CoA synthetase: AB8599_06040.
- Propionyladenylate <=> Propanoate. ATP + Propanoate <=> Diphosphate + Propionyladenylate (R01354, EC 6.2.1.1, 6.2.1.17). Catalysed by acetyl-CoA synthetase: acs; propionyl-CoA synthetase: AB8599_06040.
- Propanoyl phosphate <=> Propanoyl-CoA. Propanoyl-CoA + Orthophosphate <=> Propanoyl phosphate + CoA (R00921, EC 2.3.1.8). Catalysed by phosphate acetyltransferase: pta (AB8599_03975).
- 2-Oxobutanoate <=> Propanoyl-CoA. 2-Oxobutanoate + CoA <=> Propanoyl-CoA + Formate (R06987, EC 2.3.1.54). Catalysed by formate C-acetyltransferase: pflB (AB8599_04060).
- Enzyme N6-(dihydrolipoyl)lysine => Enzyme N6-(lipoyl)lysine. Enzyme N6-(dihydrolipoyl)lysine + NAD+ <=> Enzyme N6-(lipoyl)lysine + NADH + H+ (R07618, EC 1.8.1.4). Catalysed by dihydrolipoyl dehydrogenase: lpdA (AB8599_13625), AB8599_14690.
- Acetyl-CoA => Malonyl-CoA. ATP + Acetyl-CoA + HCO3- <=> ADP + Orthophosphate + Malonyl-CoA (R00742, EC 6.4.1.2). Catalysed by acetyl-CoA carboxylase, biotin carboxylase subunit: accC (AB8599_00875); acetyl-CoA carboxylase carboxyl transferase subunit beta: accD (AB8599_11290); acetyl-CoA carboxylase biotin carboxyl carrier protein: accB (AB8599_00880).
- Succinate <=> Succinyl-CoA. ATP + Succinate + CoA <=> ADP + Orthophosphate + Succinyl-CoA (R00405, EC 6.2.1.5). Catalysed by succinyl-CoA synthetase alpha subunit: sucD (AB8599_10560); succinyl-CoA synthetase beta subunit: sucC (AB8599_10565).

## Modules complete in this genome
- Methylcitrate cycle (M00982)
